Pathway: Phenylalanine metabolism - Nostoc edaphicum
KEGG pathway ned00360
Organism: Nostoc edaphicum (Prokaryotes > Bacteria > Cyanobacteriota > Nostoc)
Derived from the reference map by orthology, which does not show that the pathway is active here.
Class: Metabolism > Amino acid metabolism

Reactions
* (3S)-3-Hydroxyadipyl-CoA => 3-Oxoadipyl-CoA. (3S)-3-Hydroxyadipyl-CoA + NAD+ <=> 3-Oxoadipyl-CoA + NADH + H+ (R06941, EC 1.1.1.157). Catalysed by 3-hydroxybutyryl-CoA dehydrogenase: HUN01_32165.
* Phenylpyruvate <=> L-Phenylalanine. L-Phenylalanine + 2-Oxoglutarate <=> Phenylpyruvate + L-Glutamate (R00694, EC 2.6.1.1, 2.6.1.9). Catalysed by aspartate aminotransferase: HUN01_34240; histidinol-phosphate aminotransferase: hisC (HUN01_04055), HUN01_18475.
* Phenylpyruvate => 2-Hydroxyphenylacetate. Phenylpyruvate + Oxygen <=> 2-Hydroxyphenylacetate + CO2 (R01372, EC 1.13.11.27). Catalysed by 4-hydroxyphenylpyruvate dioxygenase: hppD (HUN01_09945).
* Phenylpyruvate <=> 2-Hydroxy-3-phenylpropenoate (R01378, EC 5.3.2.1). Catalysed by phenylpyruvate tautomerase: HUN01_14445.
* 2-Phenylacetamide => Phenylacetic acid. 2-Phenylacetamide + H2O <=> Phenylacetic acid + Ammonia (R02540, EC 3.5.1.4). Catalysed by amidase: HUN01_27200.
* Phenethylamine <=> Phenylacetaldehyde. Phenethylamine + Oxygen + H2O <=> Phenylacetaldehyde + Ammonia + Hydrogen peroxide (R02613, EC 1.4.3.21). Catalysed by primary-amine oxidase: HUN01_23275.
